Target: Rbp4
Organism: Mus musculus (translated from human by orthology)
Identifier: Q00724
Protein name: Retinol-binding protein 4

Regulation collected from pathway and interaction resources:
1. Ppara (Peroxisome proliferator-activated receptor alpha) induces transcription of Rbp4 [ExTRI, NTNU.Curated; PMID 22253419]
2. Binding partners, no direction known: Ttr [BioGRID, HINT, HPRD, IntAct; PMID 574085, 10052934, 11853533, 12593674, 19021760, 29997244, 8089102, 21777382]